A KEGG organism pathway
Organism: Anaeromyxobacter paludicola (Prokaryotes > Bacteria > Myxococcota > Anaeromyxobacter)
Projected from a reference pathway through KEGG orthologs, so not all of it need apply to this organism.

Reaction sequence 1 (genes listed for only part of it):
Step 1: L-Glutamate => L-Glutamyl-tRNA(Glu). tRNA(Glu) + L-Glutamate + ATP <=> L-Glutamyl-tRNA(Glu) + Diphosphate + AMP (R05578, EC 6.1.1.17). Catalysed by glutamyl-tRNA synthetase: gltX (AMPC_01120), gluQ (AMPC_25490).
Step 2: L-Glutamyl-tRNA(Glu) => (S)-4-Amino-5-oxopentanoate. L-Glutamyl-tRNA(Glu) + NADPH + H+ <=> (S)-4-Amino-5-oxopentanoate + tRNA(Glu) + NADP+ (R04109, EC 1.2.1.70). Catalysed by glutamyl-tRNA reductase: hemA (AMPC_02410).
Step 3: (S)-4-Amino-5-oxopentanoate => 5-Aminolevulinate. 5-Aminolevulinate <=> (S)-4-Amino-5-oxopentanoate (R02272, EC 5.4.3.8). Catalysed by glutamate-1-semialdehyde 2,1-aminomutase: hemL (AMPC_28140).
Step 4: 5-Aminolevulinate => Porphobilinogen. 2 5-Aminolevulinate <=> Porphobilinogen + 2 H2O (R00036, EC 4.2.1.24). Catalysed by porphobilinogen synthase: hemB (AMPC_03080).
Step 5: Porphobilinogen => Hydroxymethylbilane. 4 Porphobilinogen + H2O <=> Hydroxymethylbilane + 4 Ammonia (R00084, EC 2.5.1.61). Catalysed by hydroxymethylbilane synthase: hemC (AMPC_02420).
Step 6: Hydroxymethylbilane => Uroporphyrinogen III. Reaction R03165. No gene is listed for this step.
Step 7: Uroporphyrinogen III => Coproporphyrinogen III. Uroporphyrinogen III <=> Coproporphyrinogen III + 4 CO2 (R03197, EC 4.1.1.37). Catalysed by uroporphyrinogen decarboxylase: hemE (AMPC_14460).
Step 8: Coproporphyrinogen III => Protoporphyrinogen IX. Coproporphyrinogen III + 2 S-Adenosyl-L-methionine <=> Protoporphyrinogen IX + 2 CO2 + 2 L-Methionine + 2 5'-Deoxyadenosine (R06895, EC 1.3.98.3). Catalysed by oxygen-independent coproporphyrinogen III oxidase: hemN (AMPC_14450).
Step 9: Protoporphyrinogen IX => Protoporphyrin. Reaction R03222 or R09489 or R12605. No gene is listed for this step.
Step 10: Protoporphyrin => Heme. Protoporphyrin + Fe2+ <=> Heme + 2 H+ (R00310, EC 4.98.1.1). Catalysed by protoporphyrin/coproporphyrin ferrochelatase: hemH (AMPC_14440).

Further reactions:
Uroporphyrinogen III => Precorrin 2. 2 S-Adenosyl-L-methionine + Uroporphyrinogen III <=> 2 S-Adenosyl-L-homocysteine + Precorrin 2 (R03194, EC 2.1.1.107). Catalysed by uroporphyrin-III C-methyltransferase: AMPC_15560.
Cob(II)yrinate a,c diamide => Adenosyl cobyrinate a,c diamide. 2 ATP + 2 Cob(II)yrinate a,c diamide + [Reduced NADPH---hemoprotein reductase] <=> 2 Triphosphate + 2 Adenosyl cobyrinate a,c diamide + [Oxidized NADPH---hemoprotein reductase] (R12184, EC 2.5.1.17). Catalysed by cob(I)alamin adenosyltransferase: AMPC_19020.
Coproporphyrin III => Fe-coproporphyrin III. Fe-coproporphyrin III + 2 H+ <=> Coproporphyrin III + Fe2+ (R11329, EC 4.99.1.9). Catalysed by protoporphyrin/coproporphyrin ferrochelatase: hemH.
Cob(I)yrinate a,c diamide => Adenosyl cobyrinate a,c diamide. Cob(I)yrinate a,c diamide + ATP <=> Adenosyl cobyrinate a,c diamide + Triphosphate (R05220, EC 2.5.1.17). Catalysed by cob(I)alamin adenosyltransferase: AMPC_19020.
Uroporphyrinogen I => Coproporphyrinogen I. Uroporphyrinogen I <=> Coproporphyrinogen I + 4 CO2 (R04972, EC 4.1.1.37). Catalysed by uroporphyrinogen decarboxylase: hemE.
13(1)-Oxo-magnesium-protoporphyrin IX 13-monomethyl ester => Divinylprotochlorophyllide. 13(1)-Oxo-magnesium-protoporphyrin IX 13-monomethyl ester + S-Adenosyl-L-methionine <=> Divinylprotochlorophyllide + 5'-Deoxyadenosine + L-Methionine (R06270, EC 1.21.98.3). Catalysed by anaerobic magnesium-protoporphyrin IX monomethyl ester cyclase: AMPC_36870.
13(1)-Hydroxy-magnesium-protoporphyrin IX 13-monomethyl ester => 13(1)-Oxo-magnesium-protoporphyrin IX 13-monomethyl ester. 13(1)-Hydroxy-magnesium-protoporphyrin IX 13-monomethyl ester + S-Adenosyl-L-methionine <=> 13(1)-Oxo-magnesium-protoporphyrin IX 13-monomethyl ester + 5'-Deoxyadenosine + L-Methionine (R06269, EC 1.21.98.3). Catalysed by anaerobic magnesium-protoporphyrin IX monomethyl ester cyclase: AMPC_36870.
Magnesium protoporphyrin monomethyl ester => 13(1)-Hydroxy-magnesium-protoporphyrin IX 13-monomethyl ester. Magnesium protoporphyrin monomethyl ester + S-Adenosyl-L-methionine + H2O <=> 13(1)-Hydroxy-magnesium-protoporphyrin IX 13-monomethyl ester + 5'-Deoxyadenosine + L-Methionine (R06268, EC 1.21.98.3). Catalysed by anaerobic magnesium-protoporphyrin IX monomethyl ester cyclase: AMPC_36870.
Fe2+ => Fe3+. Oxygen + 4 Fe2+ + 4 H+ <=> 4 Fe3+ + 2 H2O (R00078, EC 1.16.3.1). Catalysed by bacterioferritin: AMPC_10710.
Heme => Biliverdin-IX-delta + Fe2+. Heme + 3 Reduced acceptor + 3 Oxygen <=> Biliverdin-IX-delta + CO + Fe2+ + 3 Acceptor + 3 H2O (R11816, EC 1.14.99.58). Catalysed by heme oxygenase (biliverdin-IX-beta and delta-forming): AMPC_35940.
Heme => Biliverdin-IX-beta + Fe2+. Heme + 3 Reduced acceptor + 3 Oxygen <=> Biliverdin-IX-beta + CO + Fe2+ + 3 Acceptor + 3 H2O (R11817, EC 1.14.99.58). Catalysed by heme oxygenase (biliverdin-IX-beta and delta-forming): AMPC_35940.
Cob(I)alamin => Cobamide coenzyme. ATP + Cob(I)alamin <=> Triphosphate + Cobamide coenzyme (R01492, EC 2.5.1.17). Catalysed by cob(I)alamin adenosyltransferase: AMPC_19020.
Cobinamide => Adenosyl cobinamide. ATP + Cobinamide <=> Triphosphate + Adenosyl cobinamide (R07268, EC 2.5.1.17). Catalysed by cob(I)alamin adenosyltransferase: AMPC_19020.

Compounds on the reference map, across all species:
L-Glutamate; Heme; Glycine; L-Threonine; Cobamide coenzyme; 5-Aminolevulinate; Bilirubin; Biliverdin; Cytochrome c; Cob(II)alamin; Siroheme; Cob(I)alamin; Porphobilinogen; Aquacob(III)alamin; Hydroxymethylbilane; Uroporphyrinogen III; Protoporphyrinogen IX; Hemoglobin; Chlorophyllide; Protoporphyrin; Precorrin 2; Uroporphyrin III; 4,5-Dioxopentanoate; Cyanocobalamin; Protochlorophyllide; L-Glutamyl-tRNA(Glu); Transferrin[Fe(II)]2; Dimethylbenzimidazole; Transferrin[Fe(III)]2; (R)-1-Aminopropan-2-ol; Coproporphyrinogen III; Aminoimidazole ribotide; Magnesium protoporphyrin; (S)-4-Amino-5-oxopentanoate; D-1-Aminopropan-2-ol O-phosphate; Magnesium protoporphyrin monomethyl ester; N1-(5-Phospho-alpha-D-ribosyl)-5,6-dimethylbenzimidazole; Chlorophyll a; Chlorophyll b; Uroporphyrinogen I; Uroporphyrin I; Coproporphyrinogen I; Coproporphyrin I; Coproporphyrin III; Precorrin 3A; Cobyrinate; Cobinamide; alpha-Ribazole; Coenzyme F430; Sirohydrochlorin; Apoferritin; Apotransferrin; Oxyhemoglobin; Myoglobin; Cytochrome a; Catalase; Peroxidase; (3Z)-Phycocyanobilin; Bilirubin beta-diglucuronide; L-Urobilinogen; I-Urobilinogen; D-Urobilinogen; L-Urobilin; Urobilin; D-Urobilin; Pheophytin a; Bacteriopheophytin; (3Z)-Phycoerythrobilin; (3Z)-Phytochromobilin; Precorrin 6Y; Precorrin 6X; Hydrogenobyrinate; Precorrin 3B; Precorrin 4; Precorrin 8X; Precorrin 5; Hydrogenobyrinate a,c diamide; Cob(II)yrinate a,c diamide; Cob(I)yrinate a,c diamide; Adenosyl cobyrinate a,c diamide; Adenosyl cobyrinate hexaamide; Adenosyl cobinamide; Adenosyl cobinamide phosphate; Adenosine-GDP-cobinamide; Bacteriochlorophyll a; Bacteriochlorophyll b; Cobalt-sirohydrochlorin; Cobalt-precorrin 4; Cobalt-precorrin 6; Cobalt-dihydro-precorrin 6; Cobalt-precorrin 8; 15,16-Dihydrobiliverdin; 13(1)-Hydroxy-magnesium-protoporphyrin IX 13-monomethyl ester; 13(1)-Oxo-magnesium-protoporphyrin IX 13-monomethyl ester; Divinylprotochlorophyllide; Divinyl chlorophyllide a; Divinylchlorophyll a; Zn-Bacteriochlorophyll a; L-Threonine O-3-phosphate; Fe2+; Fe3+; Heme A; Heme O; Cobalt-precorrin 5A; Cobalt-precorrin 5B; Cobalt-precorrin 7; 7(1)-Hydroxychlorophyllide a; Chlorophyllide b; Cobalt-factor III; Pheophorbide a; Red chlorophyll catabolite; Pyropheophorbide a; Primary fluorescent chlorophyll catabolite; 7(1)-Hydroxychlorophyll a; 3-Vinylbacteriochlorophyllide a; 3-Hydroxyethylbacteriochlorophyllide a; 3-Hydroxyethylchlorophyllide a; Bacteriochlorophyllide a; Bacteriochlorophyllide b; 8-Ethyl-12-methyl-3-vinylbacteriochlorophyllide d; Bacteriochlorophyllide d; Bacteriochlorophyllide c; Bacteriochlorophyll d; Bacteriochlorophyll c; Ferritin; 5-Oxo-delta-bilirubin; Geranylgeranyl bacteriochlorophyllide a; Fe-coproporphyrin III; 8,12-Diethyl-3-vinylbacteriochlorophyllide d; 12-Ethyl-8-propyl-3-vinylbacteriochlorophyllide d; 12-Ethyl-8-isobutyl-3-vinylbacteriochlorophyllide d; 8-Ethyl-12-methylbacteriochlorophyllide d; 8,12-Diethylbacteriochlorophyllide d; 12-Ethyl-8-propylbacteriochlorophyllide d; 12-Ethyl-8-isobutylbacteriochlorophyllide d; Geranylgeranyl bacteriochlorophyllide b; Nickel-sirohydrochlorin; Nickel-sirohydrochlorin a,c-diamide; 15,17(3)-Seco-F430-17(3)-acid; Bacteriochlorophyllide e; Biliverdin-IX-delta; Biliverdin-IX-beta; 5-Hydroxybenzimidazole; 12,18-Didecarboxysiroheme; Dihydro-heme d1; Heme d1; 5-Methoxybenzimidazole; 5-Methoxy-6-methylbenzimidazole

Name of this pathway: Porphyrin metabolism - Anaeromyxobacter paludicola
KEGG pathway apau00860
Class: Metabolism > Metabolism of cofactors and vitamins

Porphyrins are a group of chemical compounds with the backbone ring structure consisting of four linked pyrrole units. Metal complexes of porphyrins, as well as those of corrinoids with the one-carbon shorter ring structure, play important biological roles. They include iron-containing heme, magnesium-containing chlorophyll, nickel-containing coenzyme F430 and cobalt-containing cobamide (such as vitamin B12 coenzyme) as shown in this map.

Related pathways:
Purine metabolism; Alanine, aspartate and glutamate metabolism; Glycine, serine and threonine metabolism; Riboflavin metabolism
